# Protein modification > glycosylation > C-linked glycosylation

Organism: Trifolium pratense
Source: MapMan bin assignment (PLAZA 5.0)

Protein modification > glycosylation > C-linked glycosylation > C-glucosyltransferase (CGT) (2):
TPR.G39983, TPR.G2252

Identifier: 18.1.3
Parent bin: Protein modification > glycosylation
Child terms with annotated genes: Protein modification > glycosylation > C-linked glycosylation > C-glucosyltransferase (CGT) (2)
